MapMan bin: Protein biosynthesis > organelle machinery > translation termination > peptide chain release factor (PrfB)
Species: Spirodela polyrhiza
Database: MapMan bin assignment (MapMan store resource 545)
Identifier: 17.6.5.2
Parent bin: Protein biosynthesis > organelle machinery > translation termination

Genes assigned to this bin (3):
- spipo29g0002500
- spipo12g0046500
- spipo9g0047300
